# Oxidative phosphorylation - Agrobacterium radiobacter
KEGG pathway arai00190
Organism: Agrobacterium radiobacter (Prokaryotes > Bacteria > Alphaproteobacteria > Agrobacterium)
Genes are placed on KEGG's reference pathway by orthology. The organism may not use every step.
Only part of this genome's gene assignments is listed here.
Class: Metabolism > Energy metabolism

## Reactions
Succinate + Quinone => Fumarate + Hydroquinone. Quinone + Succinate <=> Hydroquinone + Fumarate (R02164, EC 1.3.5.1). Catalysed by succinate dehydrogenase flavoprotein subunit: sdhA (ACN9MK_11630); succinate dehydrogenase membrane anchor subunit: sdhD (ACN9MK_11635).
Ubiquinone + NADH + H+ => Ubiquinol + NAD+. Ubiquinone + NADH + H+ + 4 H+ <=> Ubiquinol + NAD+ + 4 H+ (R11945, EC 7.1.1.2). Catalysed by NADH-quinone oxidoreductase subunit F: nuoF (ACN9MK_04900); NADH-quinone oxidoreductase subunit G: nuoG (ACN9MK_04905); NADH-quinone oxidoreductase subunit H: nuoH (ACN9MK_04910); NADH-quinone oxidoreductase subunit I: nuoI (ACN9MK_04915); NADH-quinone oxidoreductase subunit K: nuoK (ACN9MK_04925); NADH-quinone oxidoreductase subunit L: nuoL (ACN9MK_04930); NADH-quinone oxidoreductase subunit N: nuoN (ACN9MK_04940).

## Other genes on the map
ccoN (ACN9MK_06130): cytochrome c oxidase cbb3-type subunit I [K00404; EC 7.1.1.9]
ccoO (ACN9MK_06125): cytochrome c oxidase cbb3-type subunit II [K00405]
ccoP (ACN9MK_06115): cytochrome c oxidase cbb3-type subunit III [K00406]
petA (ACN9MK_09480): ubiquinol-cytochrome c reductase iron-sulfur subunit [K00411; EC 7.1.1.8]
cydX (ACN9MK_17710): cytochrome bd-I ubiquinol oxidase subunit X [K00424; EC 7.1.1.7]
cydB (ACN9MK_17715): cytochrome bd ubiquinol oxidase subunit II [K00426; EC 7.1.1.7]
ppa (ACN9MK_11720): inorganic pyrophosphatase [K01507; EC 3.6.1.1]
atpA (ACN9MK_11535): F-type H+/Na+-transporting ATPase subunit alpha [K02111; EC 7.1.2.2, 7.2.2.1]
atpD (ACN9MK_11525): F-type H+/Na+-transporting ATPase subunit beta [K02112; EC 7.1.2.2, 7.2.2.1]
ACN9MK_11520: F0F1 ATP synthase subunit epsilon [K02114]
cyoE (ACN9MK_02020): heme o synthase [K02257; EC 2.5.1.141]
coxB (ACN9MK_02010): cytochrome c oxidase subunit II [K02275; EC 7.1.1.9]
cyoB (ACN9MK_13265): cytochrome o ubiquinol oxidase subunit I [K02298; EC 7.1.1.3]
cyoD (ACN9MK_13255): cytochrome o ubiquinol oxidase subunit IV [K02300]
ACN9MK_13085: c-type cytochrome [K08738]
ACN9MK_18035: c-type cytochrome [K08738]
ppk2 (ACN9MK_00470): polyphosphate kinase [K22468; EC 2.7.4.34]

## Modules complete in this genome
Cytochrome c oxidase, cbb3-type (M00156)
NADH:quinone oxidoreductase, prokaryotes (M00144)
Succinate dehydrogenase, prokaryotes (M00149)
Cytochrome bc1 complex respiratory unit (M00151)
Cytochrome c oxidase, prokaryotes (M00155)
F-type ATPase, prokaryotes and chloroplasts (M00157)
